Organism: Geodermatophilus telluris. Proteins placed by automatic annotation (unreviewed entries).

Sub-pathway: L-cysteine from L-homocysteine and L-serine
Step 1 of 2: cystathionine beta-synthase (EC 4.2.1.22). Genes: SAMN05660690_0277 (A0A1G6IA81)
  L-homocysteine + L-serine = L,L-cystathionine + H2O [RHEA:10112]

Pathway: L-cysteine biosynthesis (amino-acid biosynthesis) in Geodermatophilus telluris.
